Organism: Pararhizobium antarcticum. Proteins placed by automatic annotation (unreviewed entries).

Sub-pathway: L-serine from 3-phospho-D-glycerate
Step 1 of 3: phosphoglycerate dehydrogenase (EC 1.1.1.95). Genes: AX760_05805 (A0A657LMC9)
  (2R)-3-phosphoglycerate + NAD(+) = 3-phosphooxypyruvate + NADH + H(+) [RHEA:12641]
Step 2 of 3: phosphoserine transaminase (EC 2.6.1.52). Genes: AX760_05800 (A0A657LRN8)
  O-phospho-L-serine + 2-oxoglutarate = 3-phosphooxypyruvate + L-glutamate [RHEA:14329]
  4-(phosphooxy)-L-threonine + 2-oxoglutarate = (R)-3-hydroxy-2-oxo-4-phosphooxybutanoate + L-glutamate [RHEA:16573]
Step 3 of 3: phosphoserine phosphatase (EC 3.1.3.3). Genes: AX760_18445 (A0A657LR80)
  O-phospho-D-serine + H2O = D-serine + phosphate [RHEA:24873]
  O-phospho-L-serine + H2O = L-serine + phosphate [RHEA:21208]

Pathway: L-serine biosynthesis (amino-acid biosynthesis) in Pararhizobium antarcticum.
